Organism: Altererythrobacter epoxidivorans. Proteins placed by automatic annotation (unreviewed entries).

Sub-pathway: S-methyl-5-thio-alpha-D-ribose 1-phosphate from S-methyl-5'-thioadenosine (phosphorylase route)
Step 1 of 1: S-methyl-5'-thioadenosine phosphorylase (EC 2.4.2.28). Genes: mtnP (AMC99_02262, A0A0M4MXB2)
  S-methyl-5'-thioadenosine + phosphate = 5-(methylsulfanyl)-alpha-D-ribose 1-phosphate + adenine [RHEA:11852]

Pathway: L-methionine biosynthesis via salvage pathway (amino-acid biosynthesis) in Altererythrobacter epoxidivorans.
